Reactions with no subsystem in Alloprevotella tannerae ATCC 51259
Subsystem of AGORA2 Alloprevotella tannerae ATCC 51259, a genome-scale metabolic model of Alloprevotella tannerae ATCC 51259, version 2.01. It holds 12 reactions and 8 genes.

1. ATP synthase (four protons for one ATP), periplasmatic
   ADP [cytosol] + 4 H+ [periplasm] + phosphate [cytosol] -> ATP [cytosol] + H2O [cytosol] + 3 H+ [cytosol]

2. cytochrome oxidase bd (ubiquinol-8: 2 protons), periplasmatic
   2 H+ [cytosol] + 0.5 O2 [cytosol] + Ubiquinol-8 [cytosol] -> H2O [cytosol] + 2 H+ [periplasm] + Ubiquinone-8 [cytosol]

3. Fe2 NAD oxidoreductase
   2 Fe2+ + H+ + NAD+ <-> 2 Fe3+ + NADH  (cytosol)
   Genes: g.2651.peg.2993 or g.2651.peg.405
   MetaNetX MNXR7459

4. biomass313
   0.0030965 10-Formyltetrahydrofolate + 0.0030965 2-Demethylmenaquinone 8 + 0.0030965 5-Methyltetrahydrofolate + 0.0030965 acyl carrier protein + 0.025011 Peptidoglycan polymer (n subunits) + 0.0030965 Adenosylcobalamin + 0.42793 L-alanine + 0.0030965 S-Adenosyl-L-methionine + 0.2467 L-arginine + 0.20083 L-asparagine + 0.20083 L-aspartate + 40.1102 ATP + 0.0030965 calcium(2+) + 0.0030965 Chloride + 0.010648 cardiolipin (tetraoctadecanoyl, n-C18:0) + 0.010648 cardiolipin (14-methyl-hexadecanoyl, anteiso-C17) + 0.010648 cardiolipin (15-methyl-hexadecanoyl, iso-C17) + 0.0030965 CoA + 0.0030965 Co2+ + 0.025011 core oligosaccharide lipid A + 0.084104 CTP + 0.0030965 Cu2+ + 0.076146 L-cysteine + 0.01733 dATP + 0.014713 dCTP + 0.014713 dGTP + DNA replication + 0.02504 dTDP-L-rhamnose + 0.01733 dTTP + 0.0030965 FAD + 0.0030965 Fe2+ + 0.0030965 Fe3+ + 0.21909 L-glutamine + 0.21909 L-glutamate + 0.50987 Glycine + 0.0030965 Reduced glutathione + 0.13541 GTP + 35.5403 H2O + 0.079264 L-histidine + 0.2418 L-isoleucine + 0.0030965 potassium + 0.02504 KDO(2)-lipid IV(A) with laurate + 0.37539 L-leucine + 0.28544 L-lysine + 0.1278 L-methionine + 0.0030965 magnesium + 0.0030965 Mn2+ + 0.0030965 Menaquinone 8 + 0.0030965 NAD+ + 0.0030965 NADP+ + 0.010648 phosphatidylethanolamine (dioctadecanoyl, n-C18:0) + 0.010648 Phosphatidylethanolamine (14-methyl-hexadecanoyl, anteiso-C17) + 0.010648 Phosphatidylethanolamine (15-methyl-hexadecanoyl, iso-C17) + 0.010648 Phosphatidylglycerol (dioctadecanoyl, n-C18:0) + 0.010648 Phosphatidylglycerol (14-methyl-hexadecanoyl, anteiso-C17) + 0.010648 Phosphatidylglycerol (15-methyl-hexadecanoyl, iso-C17) + 0.15452 L-phenylalanine + 0.0030965 Protoheme + 0.18435 L-proline + Protein biosynthesis + 0.0030965 Putrescine + 0.0030965 Pyridoxal 5-phosphate + 0.0030965 Ubiquinone-8 + 0.0030965 Riboflavin + RNA transcription + 0.17946 L-serine + 0.0030965 Siroheme + 0.0030965 sulfate + 0.0030965 Spermidine + 0.0030965 5,6,7,8-Tetrahydrofolate + 0.0030965 Thiamine diphosphate + 0.21107 L-threonine + 0.047202 L-tryptophan + 0.12068 L-tyrosine + 0.025011 Undecaprenyl diphosphate + 0.090832 UTP + 0.35223 L-valine + 0.0030965 Zinc -> 0.025011 Peptidoglycan polymer (n-1 subunits) + 40 ADP + 0.0030965 apoprotein + Produced biomass + 0.0030965 Cobinamide + 0.0030965 5,6-Dimethylbenzimidazole + 40 H+ + 39.9969 phosphate + 0.4846 Diphosphate  (cytosol)

5. flavin reductase (NAD), EC 1.5.1.36, 1.5.1.41
   H+ + NADH + Riboflavin -> NAD+ + Reduced riboflavin  (cytosol)
   Genes: g.2651.peg.2023 or g.2651.peg.2764
   MetaNetX MNXR82867

6. hydrogenase (ubiquinone-8: 2 protons), periplasmatic
   Hydrogen [cytosol] + 2 H+ [cytosol] + Ubiquinone-8 [cytosol] -> 2 H+ [periplasm] + Ubiquinol-8 [cytosol]

7. NADH dehydrogenase (ubiquinone-8 ), EC 1.6.5.3
   H+ + NADH + Ubiquinone-8 -> NAD+ + Ubiquinol-8  (cytosol)
   Genes: g.2651.peg.4712 or g.2651.peg.2313
   MetaNetX MNXR83430

8. NADH dehydrogenase (ubiquinone-8 & 3.5 protons), periplasmatic
   4.5 H+ [cytosol] + NADH [cytosol] + Ubiquinone-8 [cytosol] -> 3.5 H+ [periplasm] + NAD+ [cytosol] + Ubiquinol-8 [cytosol]

9. NADH dehydrogenase (demethylmenaquinone-8 & 0 protons), EC 1.6.5.3
   2-Demethylmenaquinone 8 + H+ + NADH -> 2-Demethylmenaquinol 8 + NAD+  (cytosol)
   Genes: g.2651.peg.2313 or g.2651.peg.4712
   MetaNetX MNXR26765

10. Cytochrome c nitrite reductase, EC 1.7.2.2
   6 Ferricytochrome c + 2 H2O + Ammonium <-> 6 Ferrocytochrome C + 8 H+ + Nitrite  (cytosol)
   Genes: g.2651.peg.1589 or g.2651.peg.45
   MetaNetX MNXR93873

11. cytochrome oxidase bd (menaquinol-8: 2 protons), periplasmatic
   2 H+ [cytosol] + Menaquinol 8 [cytosol] + 0.5 O2 [cytosol] -> H2O [cytosol] + 2 H+ [periplasm] + Menaquinone 8 [cytosol]

12. NADH dehydrogenase (menaquinone-8 & 0 protons), EC 1.6.5.3
   H+ + Menaquinone 8 + NADH -> Menaquinol 8 + NAD+  (cytosol)
   Genes: g.2651.peg.4712 or g.2651.peg.2313
   MetaNetX MNXR83428

Genes: g.2651.peg.2993, g.2651.peg.405, g.2651.peg.2023, g.2651.peg.2764, g.2651.peg.4712, g.2651.peg.2313, g.2651.peg.1589, g.2651.peg.45